AGORA2 Gemmiger formicilis ATCC 27749: Fatty acid synthesis
Organism: Gemmiger formicilis ATCC 27749
98 reactions and 8 genes.
Reactions are grouped by the subsystem they have in other AGORA2 strains.

reaction | equation | compartment | EC | gene rule | PMID
3OAS100: 3-oxoacyl-[acyl-carrier-protein] synthase (n-C10:0) | H+ + Malonyl-[acyl-carrier protein] + Octanoyl-ACP (n-C8:0ACP) => 3-Oxodecanoyl-[acyl-carrier protein] + acyl carrier protein + CO2 | cytoplasm | 2.3.1.41 | B5D32_RS08980 and B5D32_RS08960 | -
3OAR100: 3-oxoacyl-[acyl-carrier-protein] reductase (n-C10:0) | 3-Oxodecanoyl-[acyl-carrier protein] + H+ + NADPH <=> (R)-3-Hydroxydecanoyl-[acyl-carrier protein] + NADP+ | cytoplasm | 1.1.1.100 | B5D32_RS00620 or B5D32_RS08975 or B5D32_RS06490 | -
3OAS10M11: 10-methyl-undecanoyl-ACPmalonyl-[acyl-carrier-protein] C-acyltransferase (decarboxylating) | 10-methyl-undecanoyl-ACP + H+ + Malonyl-[acyl-carrier protein] => 12-methyl-3-oxo-tridecanoyl-ACP + acyl carrier protein + CO2 | cytoplasm | 2.3.1.41 | B5D32_RS08980 and B5D32_RS08960 | -
3OAR12M13: 12-methyl-3-oxo-tridecanoyl-ACPNADP+ oxidoreductase | 12-methyl-3-oxo-tridecanoyl-ACP + H+ + NADPH <=> 12-methyl-3-hydroxy-tridecanoyl-ACP + NADP+ | cytoplasm | 1.1.1.100 | B5D32_RS08975 or B5D32_RS00620 or B5D32_RS06490 | -
3OAS120: 3-oxoacyl-[acyl-carrier-protein] synthase (n-C12:0) | Decanoyl-ACP (n-C10:0ACP) + H+ + Malonyl-[acyl-carrier protein] => 3-Oxododecanoyl-[acyl-carrier protein] + acyl carrier protein + CO2 | cytoplasm | 2.3.1.41 | B5D32_RS08960 and B5D32_RS08980 | -
3OAR120: 3-oxoacyl-[acyl-carrier-protein] reductase (n-C12:0) | 3-Oxododecanoyl-[acyl-carrier protein] + H+ + NADPH <=> (R)-3-Hydroxydodecanoyl-[acyl-carrier protein] + NADP+ | cytoplasm | 1.1.1.100 | B5D32_RS08975 or B5D32_RS00620 or B5D32_RS06490 | -
3OAS12M13: 12-methyl-tridecanoyl-ACPmalonyl-[acyl-carrier-protein] C-acyltransferase (decarboxylating) | 12-methyl-tridecanoyl-ACP + H+ + Malonyl-[acyl-carrier protein] => 14-methyl-3-oxo-pentadecanoyl-ACP + acyl carrier protein + CO2 | cytoplasm | 2.3.1.41 | B5D32_RS08980 and B5D32_RS08960 | -
3OAR14M15: 14-methyl-3-oxo-pentadecanoyl-ACPNADP+ oxidoreductase | 14-methyl-3-oxo-pentadecanoyl-ACP + H+ + NADPH <=> 14-methyl-3-hydroxy-pentadecanoyl-ACP + NADP+ | cytoplasm | 1.1.1.100 | B5D32_RS08975 or B5D32_RS00620 or B5D32_RS06490 | -
3OAS140: 3-oxoacyl-[acyl-carrier-protein] synthase (n-C14:0) | Dodecanoyl-ACP (n-C12:0ACP) + H+ + Malonyl-[acyl-carrier protein] => 3-Oxotetradecanoyl-[acyl-carrier protein] + acyl carrier protein + CO2 | cytoplasm | 2.3.1.41 | B5D32_RS08980 and B5D32_RS08960 | -
3OAR140: 3-oxoacyl-[acyl-carrier-protein] reductase (n-C14:0) | 3-Oxotetradecanoyl-[acyl-carrier protein] + H+ + NADPH <=> (R)-3-Hydroxytetradecanoyl-[acyl-carrier protein] + NADP+ | cytoplasm | 1.1.1.100 | B5D32_RS06490 or B5D32_RS00620 or B5D32_RS08975 | -
3OAS160: 3-oxoacyl-[acyl-carrier-protein] synthase (n-C16:0) | H+ + Malonyl-[acyl-carrier protein] + Myristoyl-ACP (n-C14:0ACP) => 3-Oxohexadecanoyl-[acyl-carrier protein] + acyl carrier protein + CO2 | cytoplasm | 2.3.1.41 | B5D32_RS08960 and B5D32_RS08980 | -
3OAR160: 3-oxoacyl-[acyl-carrier-protein] reductase (n-C16:0) | 3-Oxohexadecanoyl-[acyl-carrier protein] + H+ + NADPH <=> R-3-hydroxypalmitoyl-[acyl-carrier protein] + NADP+ | cytoplasm | 1.1.1.100 | B5D32_RS06490 or B5D32_RS00620 or B5D32_RS08975 | -
3OAS180: 3-oxoacyl-[acyl-carrier-protein] synthase (n-C18:0) | H+ + Malonyl-[acyl-carrier protein] + Palmitoyl-ACP (n-C16:0ACP) => 3-Oxooctadecanoyl-[acyl-carrier protein] + acyl carrier protein + CO2 | cytoplasm | 2.3.1.41 | B5D32_RS08980 and B5D32_RS08960 | -
3OAR180: 3-oxoacyl-[acyl-carrier-protein] reductase (n-C18:0) | 3-Oxooctadecanoyl-[acyl-carrier protein] + H+ + NADPH <=> (R)-3-Hydroxyoctadecanoyl-[acyl-carrier protein] + NADP+ | cytoplasm | 1.1.1.100 | B5D32_RS00620 or B5D32_RS06490 or B5D32_RS08975 | -
3OAS2M3: 2-methylpropionyl-ACPmalonyl-[acyl-carrier-protein] C-acyltransferase (decarboxylating) | 2-methylpropionyl-ACP,isobutyryl-ACP + H+ + Malonyl-[acyl-carrier protein] => 4-methyl-3-oxo-pentanoyl-ACP + acyl carrier protein + CO2 | cytoplasm | 2.3.1.41 | B5D32_RS08960 and B5D32_RS08980 | -
3OAR4M5: 4-methyl-3-oxo-pentanoyl-ACPNADP+ oxidoreductase | 4-methyl-3-oxo-pentanoyl-ACP + H+ + NADPH <=> 4-methyl-3-hydroxy-pentanoyl-ACP + NADP+ | cytoplasm | 1.1.1.100 | B5D32_RS08975 or B5D32_RS00620 or B5D32_RS06490 | -
3OAS3M4: 3-methylbutanoyl-ACPmalonyl-[acyl-carrier-protein] C-acyltransferase (decarboxylating) | 3-methylbutanoyl-ACP,isovaleryl-ACP + H+ + Malonyl-[acyl-carrier protein] => 5-methyl-3-oxo-hexanoyl-ACP + acyl carrier protein + CO2 | cytoplasm | 2.3.1.41 | B5D32_RS08980 and B5D32_RS08960 | -
3OAR5M6: 5-methyl-3-oxo-hexanoyl-ACPNADP+ oxidoreductase | 5-methyl-3-oxo-hexanoyl-ACP + H+ + NADPH <=> 5-methyl-3-hydroxy-hexanoyl-ACP + NADP+ | cytoplasm | 1.1.1.100 | B5D32_RS06490 or B5D32_RS00620 or B5D32_RS08975 | -
3HAD5M6: 5-methyl-3-hydroxy-hexanoyl-ACP hydro-lyase | 5-methyl-3-hydroxy-hexanoyl-ACP => 5-methyl-trans-hex-2-enoyl-ACP + H2O | cytoplasm | 4.2.1.59 | - | -
EAR5M6x: 5-methyl-trans-hex-2-enoyl-ACPNAD+ oxidoreductase (A-specific) | 5-methyl-trans-hex-2-enoyl-ACP + H+ + NADH => 5-methyl-hexanoyl-ACP + NAD+ | cytoplasm | 1.3.1.9 | - | -
3OAS5M6: 5-methyl-hexanoyl-ACPmalonyl-[acyl-carrier-protein] C-acyltransferase (decarboxylating) | 5-methyl-hexanoyl-ACP + H+ + Malonyl-[acyl-carrier protein] => 7-methyl-3-oxo-octanoyl-ACP + acyl carrier protein + CO2 | cytoplasm | 2.3.1.41 | B5D32_RS08960 and B5D32_RS08980 | -
3OAR7M8: 7-methyl-3-oxo-octanoyl-ACPNADP+ oxidoreductase | 7-methyl-3-oxo-octanoyl-ACP + H+ + NADPH <=> 7-methyl-3-hydroxy-octanoyl-ACP + NADP+ | cytoplasm | 1.1.1.100 | B5D32_RS08975 or B5D32_RS00620 or B5D32_RS06490 | -
3HAD7M8: 7-methyl-3-hydroxy-octanoyl-ACP hydro-lyase | 7-methyl-3-hydroxy-octanoyl-ACP => 7-methyl-trans-oct-2-enoyl-ACP + H2O | cytoplasm | 4.2.1.59 | - | -
EAR7M8x: 7-methyl-trans-oct-2-enoyl-ACPNAD+ oxidoreductase (A-specific) | 7-methyl-trans-oct-2-enoyl-ACP + H+ + NADH => 7-methyl-octanoyl-ACP + NAD+ | cytoplasm | 1.3.1.9 | - | -
3OAS7M8: 7-methyl-octanoyl-ACPmalonyl-[acyl-carrier-protein] C-acyltransferase (decarboxylating) | 7-methyl-octanoyl-ACP + H+ + Malonyl-[acyl-carrier protein] => 9-methyl-3-oxo-decanoyl-ACP + acyl carrier protein + CO2 | cytoplasm | 2.3.1.41 | B5D32_RS08980 and B5D32_RS08960 | -
3OAR9M10: 9-methyl-3-oxo-decanoyl-ACPNADP+ oxidoreductase | 9-methyl-3-oxo-decanoyl-ACP + H+ + NADPH <=> 9-methyl-3-hydroxy-decanoyl-ACP + NADP+ | cytoplasm | 1.1.1.100 | B5D32_RS08975 or B5D32_RS00620 or B5D32_RS06490 | -
3HAD9M10: 9-methyl-3-hydroxy-decanoyl-ACP hydro-lyase | 9-methyl-3-hydroxy-decanoyl-ACP => 9-methyl-trans-dec-2-enoyl-ACP + H2O | cytoplasm | 4.2.1.59 | - | -
EAR9M10x: 9-methyl-trans-dec-2-enoyl-ACPNAD+ oxidoreductase (A-specific) | 9-methyl-trans-dec-2-enoyl-ACP + H+ + NADH => 9-methyl-decanoyl-ACP + NAD+ | cytoplasm | 1.3.1.9 | - | -
3OAS9M10: 9-methyl-decanoyl-ACPmalonyl-[acyl-carrier-protein] C-acyltransferase (decarboxylating) | 9-methyl-decanoyl-ACP + H+ + Malonyl-[acyl-carrier protein] => 11-methyl-3-oxo-dodecanoyl-ACP + acyl carrier protein + CO2 | cytoplasm | 2.3.1.41 | B5D32_RS08960 and B5D32_RS08980 | -
3OAR11M12: 11-methyl-3-oxo-dodecanoyl-ACPNADP+ oxidoreductase | 11-methyl-3-oxo-dodecanoyl-ACP + H+ + NADPH <=> 11-methyl-3-hydroxy-dodecanoyl-ACP + NADP+ | cytoplasm | 1.1.1.100 | B5D32_RS06490 or B5D32_RS00620 or B5D32_RS08975 | -
3HAD11M12: 11-methyl-3-hydroxy-dodecanoyl-ACP hydro-lyase | 11-methyl-3-hydroxy-dodecanoyl-ACP => 11-methyl-trans-dodec-2-enoyl-ACP + H2O | cytoplasm | 4.2.1.59 | - | -
EAR11M12x: 11-methyl-trans-dodec-2-enoyl-ACPNAD+ oxidoreductase (A-specific) | 11-methyl-trans-dodec-2-enoyl-ACP + H+ + NADH => 11-methyl-dodecanoyl-ACP + NAD+ | cytoplasm | 1.3.1.9 | - | -
3OAS11M12: 11-methyl-dodecanoyl-ACPmalonyl-[acyl-carrier-protein] C-acyltransferase (decarboxylating) | 11-methyl-dodecanoyl-ACP + H+ + Malonyl-[acyl-carrier protein] => 13-methyl-3-oxo-tetra-decanoyl-ACP + acyl carrier protein + CO2 | cytoplasm | 2.3.1.41 | B5D32_RS08980 and B5D32_RS08960 | -
3OAR13M14: 13-methyl-3-oxo-tetra-decanoyl-ACPNADP+ oxidoreductase | 13-methyl-3-oxo-tetra-decanoyl-ACP + H+ + NADPH <=> 13-methyl-3-hydroxy-tetra-decanoyl-ACP + NADP+ | cytoplasm | 1.1.1.100 | B5D32_RS00620 or B5D32_RS06490 or B5D32_RS08975 | -
3HAD13M14: 13-methyl-3-hydroxy-tetra-decanoyl-ACP hydro-lyase | 13-methyl-3-hydroxy-tetra-decanoyl-ACP => 13-methyl-trans-tetra-dec-2-enoyl-ACP + H2O | cytoplasm | 4.2.1.59 | - | -
EAR13M14x: 13-methyl-trans-tetra-dec-2-enoyl-ACPNAD+ oxidoreductase (A-specific) | 13-methyl-trans-tetra-dec-2-enoyl-ACP + H+ + NADH => 13-methyl-tetra-decanoyl-ACP + NAD+ | cytoplasm | 1.3.1.9 | - | -
3OAS13M14: 13-methyl-tetra-decanoyl-ACPmalonyl-[acyl-carrier-protein] C-acyltransferase (decarboxylating) | 13-methyl-tetra-decanoyl-ACP + H+ + Malonyl-[acyl-carrier protein] => 15-methyl-3-oxo-hexa-decanoyl-ACP + acyl carrier protein + CO2 | cytoplasm | 2.3.1.41 | B5D32_RS08960 and B5D32_RS08980 | -
3OAR15M16: 15-methyl-3-oxo-hexa-decanoyl-ACPNADP+ oxidoreductase | 15-methyl-3-oxo-hexa-decanoyl-ACP + H+ + NADPH <=> 15-methyl-3-hydroxy-hexa-decanoyl-ACP + NADP+ | cytoplasm | 1.1.1.100 | B5D32_RS00620 or B5D32_RS08975 or B5D32_RS06490 | -
3HAD15M16: 15-methyl-3-hydroxy-hexa-decanoyl-ACP hydro-lyase | 15-methyl-3-hydroxy-hexa-decanoyl-ACP => 15-methyl-trans-hexa-dec-2-enoyl-ACP + H2O | cytoplasm | 4.2.1.59 | - | -
EAR15M16x: 15-methyl-trans-hexa-dec-2-enoyl-ACPNAD+ oxidoreductase (A-specific) | 15-methyl-trans-hexa-dec-2-enoyl-ACP + H+ + NADH => 15-methyl-hexa-decanoyl-ACP + NAD+ | cytoplasm | 1.3.1.9 | - | -
3OAS4M3O6: 4-methyl-3-oxo-hexanoyl-ACPmalonyl-[acyl-carrier-protein] C-acyltransferase (decarboxylating) | 2-methylbutanoyl-ACP,2-methylbutyryl-ACP + H+ + Malonyl-[acyl-carrier protein] => 4-methyl-3-oxo-hexanoyl-ACP + acyl carrier protein + CO2 | cytoplasm | 2.3.1.41 | B5D32_RS08980 and B5D32_RS08960 | -
3OAR4M6: 4-methyl-3-oxo-hexanoyl-ACPNADP+ oxidoreductase | 4-methyl-3-oxo-hexanoyl-ACP + H+ + NADPH <=> 4-methyl-3-hydroxy-hexanoyl-ACP + NADP+ | cytoplasm | 1.1.1.100 | B5D32_RS00620 or B5D32_RS08975 or B5D32_RS06490 | -
3HAD4M6: 4-methyl-3-hydroxy-hexanoyl-ACP hydro-lyase | 4-methyl-3-hydroxy-hexanoyl-ACP => 4-methyl-trans-hex-2-enoyl-ACP + H2O | cytoplasm | 4.2.1.59 | - | -
EAR4M6x: 4-methyl-trans-hex-2-enoyl-ACPNAD+ oxidoreductase (A-specific) | 4-methyl-trans-hex-2-enoyl-ACP + H+ + NADH => 4-methyl-hexanoyl-ACP + NAD+ | cytoplasm | 1.3.1.9 | - | -
3OAS4M6: 4-methyl-hexanoyl-ACPmalonyl-[acyl-carrier-protein] C-acyltransferase (decarboxylating) | 4-methyl-hexanoyl-ACP + H+ + Malonyl-[acyl-carrier protein] => 6-methyl-3-oxo-octanoyl-ACP + acyl carrier protein + CO2 | cytoplasm | 2.3.1.41 | B5D32_RS08980 and B5D32_RS08960 | -
3OAR6M8: 6-methyl-3-oxo-octanoyl-ACPNADP+ oxidoreductase | 6-methyl-3-oxo-octanoyl-ACP + H+ + NADPH <=> 6-methyl-3-hydroxy-octanoyl-ACP + NADP+ | cytoplasm | 1.1.1.100 | B5D32_RS00620 or B5D32_RS06490 or B5D32_RS08975 | -
3HAD6M8: 6-methyl-3-hydroxy-octanoyl-ACP hydro-lyase | 6-methyl-3-hydroxy-octanoyl-ACP => 6-methyl-trans-oct-2-enoyl-ACP + H2O | cytoplasm | 4.2.1.59 | - | -
EAR6M8x: 6-methyl-trans-oct-2-enoyl-ACPNAD+ oxidoreductase (A-specific) | 6-methyl-trans-oct-2-enoyl-ACP + H+ + NADH => 6-methyl-octanoyl-ACP + NAD+ | cytoplasm | 1.3.1.9 | - | -
3OAS6M8: 6-methyl-octanoyl-ACPmalonyl-[acyl-carrier-protein] C-acyltransferase (decarboxylating) | 6-methyl-octanoyl-ACP + H+ + Malonyl-[acyl-carrier protein] => 8-methyl-3-oxo-decanoyl-ACP + acyl carrier protein + CO2 | cytoplasm | 2.3.1.41 | B5D32_RS08960 and B5D32_RS08980 | -
3OAR8M10: 8-methyl-3-oxo-decanoyl-ACPNADP+ oxidoreductase | 8-methyl-3-oxo-decanoyl-ACP + H+ + NADPH <=> 8-methyl-3-hydroxy-decanoyl-ACP + NADP+ | cytoplasm | 1.1.1.100 | B5D32_RS06490 or B5D32_RS00620 or B5D32_RS08975 | -
3HAD8M10: 8-methyl-3-hydroxy-decanoyl-ACP hydro-lyase | 8-methyl-3-hydroxy-decanoyl-ACP => 8-methyl-trans-dec-2-enoyl-ACP + H2O | cytoplasm | 4.2.1.59 | - | -
EAR8M10x: 8-methyl-trans-dec-2-enoyl-ACPNAD+ oxidoreductase (A-specific) | 8-methyl-trans-dec-2-enoyl-ACP + H+ + NADH => 8-methyl-decanoyl-ACP + NAD+ | cytoplasm | 1.3.1.9 | - | -
3OAS8M10: 8-methyl-decanoyl-ACPmalonyl-[acyl-carrier-protein] C-acyltransferase (decarboxylating) | 8-methyl-decanoyl-ACP + H+ + Malonyl-[acyl-carrier protein] => 10-methyl-3-oxo-dodecanoyl-ACP + acyl carrier protein + CO2 | cytoplasm | 2.3.1.41 | B5D32_RS08980 and B5D32_RS08960 | -
3OAR10M12: 10-methyl-3-oxo-dodecanoyl-ACPNADP+ oxidoreductase | 10-methyl-3-oxo-dodecanoyl-ACP + H+ + NADPH <=> 10-methyl-3-hydroxy-dodecanoyl-ACP + NADP+ | cytoplasm | 1.1.1.100 | B5D32_RS00620 or B5D32_RS06490 or B5D32_RS08975 | -
3HAD10M12: 10-methyl-3-hydroxy-dodecanoyl-ACP hydro-lyase | 10-methyl-3-hydroxy-dodecanoyl-ACP => 10-methyl-trans-dodec-2-enoyl-ACP + H2O | cytoplasm | 4.2.1.59 | - | -
EAR10M12x: 10-methyl-trans-dodec-2-enoyl-ACPNAD+ oxidoreductase (A-specific) | 10-methyl-trans-dodec-2-enoyl-ACP + H+ + NADH => 10-methyl-dodecanoyl-ACP + NAD+ | cytoplasm | 1.3.1.9 | - | -
3OAS10M12: 10-methyl-dodecanoyl-ACPmalonyl-[acyl-carrier-protein] C-acyltransferase (decarboxylating) | 10-methyl-dodecanoyl-ACP + H+ + Malonyl-[acyl-carrier protein] => 12-methyl-3-oxo-tetra-decanoyl-ACP + acyl carrier protein + CO2 | cytoplasm | 2.3.1.41 | B5D32_RS08980 and B5D32_RS08960 | -
3OAR12M14: 12-methyl-3-oxo-tetra-decanoyl-ACPNADP+ oxidoreductase | 12-methyl-3-oxo-tetra-decanoyl-ACP + H+ + NADPH <=> 12-methyl-3-hydroxy-tetra-decanoyl-ACP + NADP+ | cytoplasm | 1.1.1.100 | B5D32_RS08975 or B5D32_RS00620 or B5D32_RS06490 | -
3HAD12M14: 12-methyl-3-hydroxy-tetra-decanoyl-ACP hydro-lyase | 12-methyl-3-hydroxy-tetra-decanoyl-ACP => 12-methyl-trans-tetra-dec-2-enoyl-ACP + H2O | cytoplasm | 4.2.1.59 | - | -
EAR12M14x: 12-methyl-trans-tetra-dec-2-enoyl-ACPNAD+ oxidoreductase (A-specific) | 12-methyl-trans-tetra-dec-2-enoyl-ACP + H+ + NADH => 12-methyl-tetra-decanoyl-ACP + NAD+ | cytoplasm | 1.3.1.9 | - | -
3OAS12M14: 12-methyl-tetra-decanoyl-ACPmalonyl-[acyl-carrier-protein] C-acyltransferase (decarboxylating) | 12-methyl-tetra-decanoyl-ACP + H+ + Malonyl-[acyl-carrier protein] => 14-methyl-3-oxo-hexa-decanoyl-ACP + acyl carrier protein + CO2 | cytoplasm | 2.3.1.41 | B5D32_RS08980 and B5D32_RS08960 | -
3OAR14M16: 14-methyl-3-oxo-hexa-decanoyl-ACPNADP+ oxidoreductase | 14-methyl-3-oxo-hexa-decanoyl-ACP + H+ + NADPH <=> 14-methyl-3-hydroxy-hexa-decanoyl-ACP + NADP+ | cytoplasm | 1.1.1.100 | B5D32_RS00620 or B5D32_RS06490 or B5D32_RS08975 | -
3HAD14M16: 14-methyl-3-hydroxy-hexa-decanoyl-ACP hydro-lyase | 14-methyl-3-hydroxy-hexa-decanoyl-ACP => 14-methyl-trans-hexa-dec-2-enoyl-ACP + H2O | cytoplasm | 4.2.1.59 | - | -
EAR14M16x: 14-methyl-trans-hexa-dec-2-enoyl-ACPNAD+ oxidoreductase (A-specific) | 14-methyl-trans-hexa-dec-2-enoyl-ACP + H+ + NADH => 14-methyl-hexa-decanoyl-ACP + NAD+ | cytoplasm | 1.3.1.9 | - | -
3OAS4M5: 4-methyl-pentanoyl-ACPmalonyl-[acyl-carrier-protein] C-acyltransferase (decarboxylating) | 4-methyl-pentanoyl-ACP + H+ + Malonyl-[acyl-carrier protein] => 6-methyl-3-oxo-heptanoyl-ACP + acyl carrier protein + CO2 | cytoplasm | 2.3.1.41 | B5D32_RS08980 and B5D32_RS08960 | -
3OAR6M7: 6-methyl-3-oxo-heptanoyl-ACPNADP+ oxidoreductase | 6-methyl-3-oxo-heptanoyl-ACP + H+ + NADPH <=> 6-methyl-3-hydroxy-heptanoyl-ACP + NADP+ | cytoplasm | 1.1.1.100 | B5D32_RS00620 or B5D32_RS06490 or B5D32_RS08975 | -
3OAS60: 3-oxoacyl-[acyl-carrier-protein] synthase (n-C6:0) | Butyryl-ACP (n-C4:0ACP) + H+ + Malonyl-[acyl-carrier protein] => 3-Oxohexanoyl-[acyl-carrier protein] + acyl carrier protein + CO2 | cytoplasm | 2.3.1.41 | B5D32_RS08980 and B5D32_RS08960 | -
3OAR60: 3-oxoacyl-[acyl-carrier-protein] reductase (n-C6:0) | 3-Oxohexanoyl-[acyl-carrier protein] + H+ + NADPH <=> (R)-3-Hydroxyhexanoyl-[acyl-carrier protein] + NADP+ | cytoplasm | 1.1.1.100 | B5D32_RS06490 or B5D32_RS00620 or B5D32_RS08975 | -
3OAS6M7: 6-methyl-heptanoyl-ACPmalonyl-[acyl-carrier-protein] C-acyltransferase (decarboxylating) | 6-methyl-heptanoyl-ACP + H+ + Malonyl-[acyl-carrier protein] => 8-methyl-3-oxo-nonanoyl-ACP + acyl carrier protein + CO2 | cytoplasm | 2.3.1.41 | B5D32_RS08960 and B5D32_RS08980 | -
3OAR8M9: 8-methyl-3-oxo-nonanoyl-ACPNADP+ oxidoreductase | 8-methyl-3-oxo-nonanoyl-ACP + H+ + NADPH <=> 8-methyl-3-hydroxy-nonanoyl-ACP + NADP+ | cytoplasm | 1.1.1.100 | B5D32_RS00620 or B5D32_RS08975 or B5D32_RS06490 | -
3OAS80: 3-oxoacyl-[acyl-carrier-protein] synthase (n-C8:0) | H+ + Hexanoyl-ACP (n-C6:0ACP) + Malonyl-[acyl-carrier protein] => 3-Oxooctanoyl-[acyl-carrier protein] + acyl carrier protein + CO2 | cytoplasm | 2.3.1.41 | B5D32_RS08960 and B5D32_RS08980 | -
3OAR80: 3-oxoacyl-[acyl-carrier-protein] reductase (n-C8:0) | 3-Oxooctanoyl-[acyl-carrier protein] + H+ + NADPH <=> (R)-3-Hydroxyoctanoyl-[acyl-carrier protein] + NADP+ | cytoplasm | 1.1.1.100 | B5D32_RS00620 or B5D32_RS08975 or B5D32_RS06490 | -
3OAS8M9: 8-methyl-nonanoyl-ACPmalonyl-[acyl-carrier-protein] C-acyltransferase (decarboxylating) | 8-methyl-nonanoyl-ACP + H+ + Malonyl-[acyl-carrier protein] => 10-methyl-3-oxo-undecanoyl-ACP + acyl carrier protein + CO2 | cytoplasm | 2.3.1.41 | B5D32_RS08980 and B5D32_RS08960 | -
3OAR10M11: 10-methyl-3-oxo-undecanoyl-ACPNADP+ oxidoreductase | 10-methyl-3-oxo-undecanoyl-ACP + H+ + NADPH <=> 10-methyl-3-hydroxy-undecanoyl-ACP + NADP+ | cytoplasm | 1.1.1.100 | B5D32_RS00620 or B5D32_RS06490 or B5D32_RS08975 | -
ECOAH1R: 3-hydroxyacyl-CoA ((R)-3-hydroxybutanoyl-CoA) | (R)-3-hydroxybutanoyl-CoA(4-) <=> crotonoyl-CoA(4-) + H2O | cytoplasm | 4.2.1.55 | B5D32_RS00885 | -
ECOAH1: 3-hydroxyacyl-CoA dehydratase (3-hydroxybutanoyl-CoA) | (S)-3-hydroxybutanoyl-CoA(4-) <=> crotonoyl-CoA(4-) + H2O | cytoplasm | 4.2.1.17 | - | -
FACOAL140i: Fatty-Acid- Coenzyme A Ligase (Tetradecanoate) | ATP + CoA + tetradecanoate (n-C14:0) => AMP + Diphosphate + Tetradecanoyl-CoA (n-C14:0CoA) | cytoplasm | 6.2.1.3 | B5D32_RS03750 | -
FACOAL160i: C160 Fatty Acid Activation | ATP + CoA + Hexadecanoate (n-C16:0) => AMP + Palmitoyl-CoA (n-C16:0CoA) + Diphosphate | cytoplasm | 6.2.1.3 | B5D32_RS03750 | -
FACOAL161: Fatty-Acid- Coenzyme A Ligase (Hexadecenoate) | ATP + CoA + Hexadecenoate (n-C16:1) <=> AMP + Hexadecenoyl-CoA (n-C16:1CoA) + Diphosphate | cytoplasm | - | B5D32_RS03750 | -
FACOAL180i: C180 Fatty Acid Activation | ATP + CoA + octadecanoate (n-C18:0) => AMP + Diphosphate + Stearoyl-CoA (n-C18:0CoA) | cytoplasm | 6.2.1.3 | B5D32_RS03750 | -
FACOAL181i: C181 Fatty Acid Activation | ATP + CoA + octadecenoate (n-C18:1) => AMP + Octadecenoyl-CoA (n-C18:1CoA) + Diphosphate | cytoplasm | 6.2.1.3 | B5D32_RS03750 | -
FACOALAI15: fatty-acid--CoA ligase (ANTEISO15) | ATP + CoA + Fatty acid (Anteiso-C15:0) <=> fa4coa,Anteiso-C15:0 CoA Anteisopentadecanoyl-CoA + AMP + Diphosphate | cytoplasm | 6.2.1.3 | B5D32_RS03750 | -
FACOALAI17: fatty-acid--CoA ligase (ANTEISO17) | ATP + CoA + Fatty acid (Anteiso-C17:0) <=> fa12coa,Anteiso-C17:0 CoA Anteisoheptadecanoyl-CoA + AMP + Diphosphate | cytoplasm | 6.2.1.3 | B5D32_RS03750 | -
FACOALI14: fatty-acid--CoA ligase (ISO14) | ATP + CoA + Fatty acid (Iso-C14:0) <=> AMP + fa1coa,Iso-C14:0 CoA Isotetradecanoyl-CoA + Diphosphate | cytoplasm | 6.2.1.3 | B5D32_RS03750 | -
FACOALI15: fatty-acid--CoA ligase (ISO15) | ATP + CoA + Fatty acid (Iso-C15:0) <=> AMP + fa3coa,Iso-C15:0 CoA Isopentadecanoyl-CoA + Diphosphate | cytoplasm | 6.2.1.3 | B5D32_RS03750 | -
FACOALI16: fatty-acid--CoA ligase (ISO16) | ATP + CoA + Fatty acid (iso-C16:0) <=> AMP + fa6coa,Iso-C16:0 CoA Isohexadecanoyl-CoA + Diphosphate | cytoplasm | 6.2.1.3 | B5D32_RS03750 | -
FACOALI17: fatty-acid--CoA ligase (ISO17) | ATP + CoA + Fatty acid (Iso-C17:0) <=> AMP + fa11coa, Iso-C17:0 CoA Isoheptadecanoyl-CoA + Diphosphate | cytoplasm | 6.2.1.3 | B5D32_RS03750 | -
HACD1: 3-hydroxyacyl-CoA dehydrogenase (acetoacetyl-CoA) | Acetoacetyl-CoA + H+ + NADH <=> (S)-3-hydroxybutanoyl-CoA(4-) + NAD+ | cytoplasm | 1.1.1.35 | unknown gene and B5D32_RS00880 | -
HACD2: 3-hydroxyacyl-CoA dehydrogenase (3-oxohexanoyl-CoA) | 3-Oxohexanoyl-CoA + H+ + NADH <=> (S)-3-Hydroxyhexanoyl-CoA + NAD+ | cytoplasm | 1.1.1.35 | B5D32_RS00880 and unknown gene | -
HACD3: 3-hydroxyacyl-CoA dehydrogenase (3-oxooctanoyl-CoA) | 3-Oxooctanoyl-CoA + H+ + NADH <=> (S)-3-Hydroxyoctanoyl-CoA + NAD+ | cytoplasm | 1.1.1.35 | B5D32_RS00880 and unknown gene | -
HACD4: 3-hydroxyacyl-CoA dehydrogenase (3-oxodecanoyl-CoA) | 3-Oxodecanoyl-CoA + H+ + NADH <=> (S)-3-Hydroxydecanoyl-CoA + NAD+ | cytoplasm | 1.1.1.35 | unknown gene and B5D32_RS00880 | -
HACD5: 3-hydroxyacyl-CoA dehydrogenase (3-oxododecanoyl-CoA) | 3-Oxododecanoyl-CoA + H+ + NADH <=> (S)-3-Hydroxydodecanoyl-CoA + NAD+ | cytoplasm | 1.1.1.35 | unknown gene and B5D32_RS00880 | -
HACD6: 3-hydroxyacyl-CoA dehydrogenase (3-oxotetradecanoyl-CoA) | 3-Oxotetradecanoyl-CoA + H+ + NADH <=> (S)-3-Hydroxytetradecanoyl-CoA + NAD+ | cytoplasm | 1.1.1.35 | unknown gene and B5D32_RS00880 | -
HACD7: 3-hydroxyacyl-CoA dehydrogenase (3-oxohexadecanoyl-CoA) | 3-oxopalmitoyl-CoA(4-) + H+ + NADH <=> (S)-3-Hydroxyhexadecanoyl-CoA + NAD+ | cytoplasm | 1.1.1.35 | unknown gene and B5D32_RS00880 | -
HACD9: 3-hydroxyacyl-CoA dehydrogenase (2-Methylacetoacetyl-CoA) | (2S,3S)-3-hydroxy-2-methylbutanoyl-CoA(4-) + NAD+ <=> 2-methylacetoacetyl-CoA(4-) + H+ + NADH | cytoplasm | 1.1.1.35 | unknown gene and B5D32_RS00880 | -
HADPCOADH3: 3-hydroxyadipyl-CoA dehydrogenase (NADH) | (3S)-3-Hydroxyadipyl-CoA + NAD+ => H+ + NADH + 3-Oxoadipyl-CoA | cytoplasm | 1.1.1.35 | unknown gene and B5D32_RS00880 | -
KAS14: beta-ketoacyl-ACP synthase | Acetyl-ACP + H+ + Malonyl-[acyl-carrier protein] => acyl carrier protein + Acetoacetyl-ACP + CO2 | cytoplasm | 2.3.1.41 | B5D32_RS08960 and B5D32_RS08980 | -
3OAR40: 3-oxoacyl-[acyl-carrier-protein] reductase (n-C4:0) | Acetoacetyl-ACP + H+ + NADPH <=> (3R)-3-Hydroxyacyl-[acyl-carrier protein] + NADP+ | cytoplasm | 1.1.1.100 | B5D32_RS06490 or B5D32_RS00620 or B5D32_RS08975 | -